# Cell wall organisation > lignin > monolignol conjugation and polymerization > p-coumaroyl-CoA:monolignol transferase (PMT)

Organism: Panicum hallii
Source: MapMan bin assignment (PLAZA 5.0)

Genes assigned to this bin (3):
- Pahal.3G110100
- Pahal.3G380700
- Pahal.5G402300

Identifier: 21.6.2.1
Parent bin: Cell wall organisation > lignin > monolignol conjugation and polymerization
